# Or4f6
Organism: Mus musculus (translated from human by orthology)
Identifier: Q8VF85

Regulation collected from pathway and interaction resources:
1. Ar (Androgen receptor) regulates transcription of Or4f6 [HTRIdb; PMID 20610535]
2. E2f4 (Transcription factor E2F4) regulates transcription of Or4f6 [HTRIdb; PMID 17531812]
3. Binding partners, no direction known: Or4f6 [HINT, HPRD; PMID 10358071, 10488142, 12507995]